Auxin transport

Organism: Setaria italica
Source: Plant Reactome R-SIT-8868860; GO: auxin transport (GO:0060918)

Inferred computationally, by protein orthology, from the curated rice pathway; names of forms and residue numbers follow that pathway's proteins.

Parent pathway: Hormone signaling, transport, and metabolism
Child pathways:
- Polar auxin transport
- Intracellular auxin transport

Participating genes (sub-pathways included) (11): LOC101752791, LOC101752902, LOC101753110, LOC101754662, LOC101756002, LOC101757726, LOC101764208, LOC101770620, LOC101773408, LOC101776610, SETIT_0299732mg